Cholesterol metabolism in Paenibacillus graminis RSA19
Subsystem of AGORA2 Paenibacillus graminis RSA19, a genome-scale metabolic model of Paenibacillus graminis RSA19, version 2.01. It holds 4 reactions and 6 genes.
Reactions are grouped by the subsystem they have in other AGORA2 strains.

1. Dimethylallyltranstransferase, EC 2.5.1.1
   Dimethylallyl diphosphate + Isopentenyl diphosphate → Geranyl diphosphate + Diphosphate  (cytoplasm)
   Genes: Paenibacillus_graminis_RSA19.RAST.CDS.6359 and Paenibacillus_graminis_RSA19.RAST.CDS.6359 and Paenibacillus_graminis_RSA19.RAST.CDS.6359 and (Paenibacillus_graminis_RSA19.RAST.CDS.2202 or Paenibacillus_graminis_RSA19.RAST.CDS.6359)

2. Geranyltranstransferase, EC 2.5.1.10
   Geranyl diphosphate + Isopentenyl diphosphate → Farnesyl diphosphate + Diphosphate  (cytoplasm)
   Genes: (Paenibacillus_graminis_RSA19.RAST.CDS.6359 or Paenibacillus_graminis_RSA19.RAST.CDS.2202) and Paenibacillus_graminis_RSA19.RAST.CDS.6359 and Paenibacillus_graminis_RSA19.RAST.CDS.6359 and Paenibacillus_graminis_RSA19.RAST.CDS.6359

3. Farnesyltranstransferase, EC 2.5.1.29
   Farnesyl diphosphate + Isopentenyl diphosphate → 2-trans,6-trans,10-trans-geranylgeranyl diphosphate(3-) + Diphosphate  (cytoplasm)
   Genes: Paenibacillus_graminis_RSA19.RAST.CDS.6359 or Paenibacillus_graminis_RSA19.RAST.CDS.6359 or Paenibacillus_graminis_RSA19.RAST.CDS.7215 or Paenibacillus_graminis_RSA19.RAST.CDS.6153 or Paenibacillus_graminis_RSA19.RAST.CDS.7210

4. Farnesyltranstransferase (Trans, Trans, Cis-Geranylgeranyl Diphosphate-Generating), EC 2.5.1.-
   Farnesyl diphosphate + Isopentenyl diphosphate → Diphosphate + trans,trans,cis-Geranylgeranyl diphosphate  (cytoplasm)
   Genes: Paenibacillus_graminis_RSA19.RAST.CDS.2781